# Folate biosynthesis - Amphibacillus xylanus
KEGG pathway axl00790
Organism: Amphibacillus xylanus (Prokaryotes > Bacteria > Bacilli > Amphibacillus)
Derived from the reference map by orthology, which does not show that the pathway is active here.
Class: Metabolism > Metabolism of cofactors and vitamins

Tetrahydrofolate biosynthesis, GTP => THF (module M00126, partly present):
1) GTP => Formamidopyrimidine nucleoside triphosphate. GTP + H2O <=> Formamidopyrimidine nucleoside triphosphate (R00428, EC 3.5.4.16). Catalysed by GTP cyclohydrolase IB: AXY_13540.
2) Formamidopyrimidine nucleoside triphosphate => 2,5-Diaminopyrimidine nucleoside triphosphate. Formamidopyrimidine nucleoside triphosphate + H2O <=> 2,5-Diaminopyrimidine nucleoside triphosphate + Formate (R05046, EC 3.5.4.16). Catalysed by GTP cyclohydrolase IB: AXY_13540.
3) 2,5-Diaminopyrimidine nucleoside triphosphate <=> 2,5-Diamino-6-(5'-triphosphoryl-3',4'-trihydroxy-2'-oxopentyl)-amino-4-oxopyrimidine (R05048, EC 3.5.4.16). Catalysed by GTP cyclohydrolase IB: AXY_13540.
4) 2,5-Diamino-6-(5'-triphosphoryl-3',4'-trihydroxy-2'-oxopentyl)-amino-4-oxopyrimidine => 7,8-Dihydroneopterin 3'-triphosphate. 7,8-Dihydroneopterin 3'-triphosphate + H2O <=> 2,5-Diamino-6-(5'-triphosphoryl-3',4'-trihydroxy-2'-oxopentyl)-amino-4-oxopyrimidine (R04639, EC 3.5.4.16). Catalysed by GTP cyclohydrolase IB: AXY_13540.
5) 7,8-Dihydroneopterin 3'-triphosphate => Dihydroneopterin phosphate. Reaction R04638. No gene is listed for this step.
6) Dihydroneopterin phosphate => 7,8-Dihydroneopterin. Reaction R04621. No gene is listed for this step.
7) 7,8-Dihydroneopterin => 6-(Hydroxymethyl)-7,8-dihydropterin. 7,8-Dihydroneopterin <=> Glycolaldehyde + 6-(Hydroxymethyl)-7,8-dihydropterin (R03504, EC 4.1.2.25). Catalysed by 7,8-dihydroneopterin aldolase/epimerase/oxygenase: folB (AXY_00880).
8) 6-(Hydroxymethyl)-7,8-dihydropterin => 6-Hydroxymethyl-7,8-dihydropterin diphosphate. ATP + 6-(Hydroxymethyl)-7,8-dihydropterin <=> AMP + 6-Hydroxymethyl-7,8-dihydropterin diphosphate (R03503, EC 2.7.6.3). Catalysed by 2-amino-4-hydroxy-6-hydroxymethyldihydropteridine diphosphokinase: folK (AXY_00890).
9) From the product of step 7: 6-(Hydroxymethyl)-7,8-dihydropterin => Dihydropteroate. 6-(Hydroxymethyl)-7,8-dihydropterin + 4-Aminobenzoate <=> Dihydropteroate + H2O (R03066, EC 2.5.1.15). Catalysed by dihydropteroate synthase: folP (AXY_00870).
10) From the product of step 8: 6-Hydroxymethyl-7,8-dihydropterin diphosphate => Dihydropteroate. 6-Hydroxymethyl-7,8-dihydropterin diphosphate + 4-Aminobenzoate <=> Diphosphate + Dihydropteroate (R03067, EC 2.5.1.15). Catalysed by dihydropteroate synthase: folP.
11) Dihydropteroate => Dihydrofolate. ATP + Dihydropteroate + L-Glutamate <=> ADP + Orthophosphate + Dihydrofolate (R02237, EC 6.3.2.12, 6.3.2.17). Catalysed by dihydrofolate synthase / folylpolyglutamate synthase: folC (AXY_09990).
12) Dihydrofolate <=> Tetrahydrofolate. Tetrahydrofolate + NAD+ <=> Dihydrofolate + NADH + H+ (R00936, EC 1.5.1.3). Catalysed by dihydrofolate reductase: folA (AXY_12830). Alternatively: Tetrahydrofolate + NADP+ <=> Dihydrofolate + NADPH + H+ (R00939, EC 1.5.1.3). Catalysed by dihydrofolate reductase: folA.

Further reactions:
- GTP => 2,5-Diamino-6-(5-phospho-D-ribosylamino)pyrimidin-4(3H)-one. GTP + 4 H2O <=> Formate + 2,5-Diamino-6-(5-phospho-D-ribosylamino)pyrimidin-4(3H)-one + 2 Orthophosphate (R00425, EC 3.5.4.25). Catalysed by 3,4-dihydroxy 2-butanone 4-phosphate synthase / GTP cyclohydrolase II: ribBA (AXY_08730).
- 7,8-Dihydroneopterin => 7,8-Dihydroxanthopterin. 7,8-Dihydroneopterin + Oxygen <=> 7,8-Dihydroxanthopterin + Formate + Glycolaldehyde (R11037, EC 1.13.11.81). Catalysed by 7,8-dihydroneopterin aldolase/epimerase/oxygenase: folB.
- 7,8-Dihydroneopterin <=> 7,8-Dihydromonapterin (R11073, EC 5.1.99.8). Catalysed by 7,8-dihydroneopterin aldolase/epimerase/oxygenase: folB.
- Dihydrofolate <=> Folate. Dihydrofolate + NAD+ <=> Folate + NADH + H+ (R02235, EC 1.5.1.3). Catalysed by dihydrofolate reductase: folA.
- Folate => Tetrahydrofolate. Tetrahydrofolate + 2 NAD+ <=> Folate + 2 NADH + 2 H+ (R00937, EC 1.5.1.3). Catalysed by dihydrofolate reductase: folA.
- Tetrahydrofolate <=> THF-L-glutamate. ATP + Tetrahydrofolate + L-Glutamate <=> ADP + Orthophosphate + THF-L-glutamate (R00942, EC 6.3.2.17). Catalysed by dihydrofolate synthase / folylpolyglutamate synthase: folC.
- Folate => Tetrahydrofolate. Tetrahydrofolate + 2 NADP+ <=> Folate + 2 NADPH + 2 H+ (R00940, EC 1.5.1.3). Catalysed by dihydrofolate reductase: folA.
- Dihydrofolate <=> Folate. Dihydrofolate + NADP+ <=> Folate + NADPH + H+ (R02236, EC 1.5.1.3). Catalysed by dihydrofolate reductase: folA.
- 7,8-Dihydrobiopterin => Tetrahydrobiopterin. Tetrahydrobiopterin + NADP+ <=> 7,8-Dihydrobiopterin + NADPH + H+ (R11765, EC 1.5.1.3). Catalysed by dihydrofolate reductase: folA.
- Chorismate => 4-Amino-4-deoxychorismate. Chorismate + L-Glutamine <=> 4-Amino-4-deoxychorismate + L-Glutamate (R01716, EC 2.6.1.85). Catalysed by para-aminobenzoate synthetase / 4-amino-4-deoxychorismate lyase: AXY_06830.
- 4-Amino-4-deoxychorismate => 4-Aminobenzoate. 4-Amino-4-deoxychorismate <=> 4-Aminobenzoate + Pyruvate (R05553, EC 4.1.3.38). Catalysed by para-aminobenzoate synthetase / 4-amino-4-deoxychorismate lyase: AXY_06830.
- THF-polyglutamate <=> THF-polyglutamate. ATP + THF-polyglutamate(n) + L-Glutamate <=> ADP + Orthophosphate + THF-polyglutamate(n+1) (R04241, EC 6.3.2.17). Catalysed by dihydrofolate synthase / folylpolyglutamate synthase: folC.
